Organism: Brevibacillus centrosporus. Proteins placed by automatic annotation (unreviewed entries).

Member: phosphatidylglycerol--prolipoprotein diacylglyceryl transferase (EC 2.5.1.145). Genes: lgt (SAMN05518846_1022, A0A1I3N9Q1), lgt (SAMN05518846_10249, A0A1I3NF53)
  L-cysteinyl-[prolipoprotein] + a 1,2-diacyl-sn-glycero-3-phospho-(1'-sn-glycerol) = an S-1,2-diacyl-sn-glyceryl-L-cysteinyl-[prolipoprotein] + sn-glycerol 1-phosphate + H(+) [RHEA:56712]

Pathway: lipoprotein biosynthesis (diacylglyceryl transfer) (protein modification) in Brevibacillus centrosporus.
